1,4-dihydroxy-2-naphthoate biosynthesis in Halobacillus locisalis

Class: Quinol/quinone metabolism. Proteins placed by automatic annotation (unreviewed entries).

Sub-pathway: 1,4-dihydroxy-2-naphthoate from chorismate
Step 1 of 7: isochorismate synthase (EC 5.4.4.2). Genes: menF (H0266_12895, A0A838CUH3)
  chorismate = isochorismate [RHEA:18985]
Step 2 of 7: 2-succinyl-5-enolpyruvyl-6-hydroxy-3-cyclohexene-1-carboxylic-acid synthase (EC 2.2.1.9). Genes: menD (H0266_12900, A0A838CV62)
  isochorismate + 2-oxoglutarate + H(+) = 5-enolpyruvoyl-6-hydroxy-2-succinyl-cyclohex-3-ene-1-carboxylate + CO2 [RHEA:25593]
Step 3 of 7: 2-succinyl-6-hydroxy-2,4-cyclohexadiene-1-carboxylate synthase (EC 4.2.99.20). Genes: menH (H0266_12905, A0A838CV24)
  5-enolpyruvoyl-6-hydroxy-2-succinyl-cyclohex-3-ene-1-carboxylate = (1R,6R)-6-hydroxy-2-succinyl-cyclohexa-2,4-diene-1-carboxylate + pyruvate [RHEA:25597]
Step 5 of 7: o-succinylbenzoate--CoA ligase (EC 6.2.1.26). Genes: menE (H0266_12915, A0A838CW07)
  2-succinylbenzoate + ATP + CoA = 2-succinylbenzoyl-CoA + AMP + diphosphate [RHEA:17009]
Step 6 of 7: 1,4-dihydroxy-2-naphthoyl-CoA synthase (EC 4.1.3.36). Genes: menB (H0266_12910, A0A838CVL5)
  2-succinylbenzoyl-CoA + H(+) = 1,4-dihydroxy-2-naphthoyl-CoA + H2O [RHEA:26562]

Not placed at a step:
Other members. Genes: menC (H0266_12920, A0A838CUQ4)
